Cobalamine/B12 biosynthesis in Marixanthomonas SCSIO 43207

Genome GCF_019904255.1 (Bacteroidota); 1 of 24 orthologous groups present.

- PduO, Cob(II)alamin adenosyltransferase (COG2096; EC 2.5.1.17): INR76_RS00380 (WP_223108633.1, 190 aa)
  (1) 2 cob(II)alamin + reduced [electron-transfer flavoprotein] + 2 ATP = 2 adenosylcob(III)alamin + 2 triphosphate + oxidized [electron-transfer flavoprotein] + 3 H(+). (2) 2 cob(II)yrinate a,c diamide + reduced [electron-transfer flavoprotein] + 2 ATP = 2 adenosylcob(III)yrinate a,c-diamide + 2 triphosphate + oxidized [electron-transfer flavoprotein] + 3 H(+)
Not found in this genome: CysG (COG0007), CobF (COG2243), CobJ (COG1010), CobM (COG2875), CobK (COG2099), CobL (COG2241), CobL (COG2242), CobH (COG2082), CobB (COG1797), CobN (COG1429), CobT2 (COG4547), BtuR (COG2109), CobQ (COG1492), CbiB (COG1270), CobY (COG2266), CobU (COG2087), CobS (COG0368), CbiK (COG4822), SirB (COG2138), CbiG (COG2073), CbiD (COG1903), CobT (COG2038), CbiZ (COG1865)
